Organism: Actinidia chinensis
Source: MapMan bin assignment (PLAZA 5.0)

Oxidoreductase (2):
Actinidia17396, Actinidia22932

Isomerase (1):
Actinidia15414

Isomerase (2):
Actinidia00443, Actinidia12953

MapMan bin: Protein modification > cysteine disulfide formation > chloroplast
Identifier: 18.12.2
Parent bin: Protein modification > cysteine disulfide formation
Child terms with annotated genes: Protein modification > cysteine disulfide formation > chloroplast > thiol-disulfide oxidoreductase (LTO1) (2); Protein modification > cysteine disulfide formation > chloroplast > protein disulfide isomerase (LQY1) (1); Protein modification > cysteine disulfide formation > chloroplast > protein disulfide isomerase (SCO2/CYO1) (2)
